Phosphotransferase system (PTS) - Spiroplasma ixodetis
KEGG pathway sixo02060
Organism: Spiroplasma ixodetis (Prokaryotes > Bacteria > Mycoplasmatota > Spiroplasma)
Projected from a reference pathway through KEGG orthologs, so not all of it need apply to this organism.
Only part of this genome's gene assignments is listed here.
Class: Environmental Information Processing > Membrane transport

The phosphoenolpyruvate (PEP)-dependent phosphotransferase system (PTS) is a major mechanism used by bacteria for uptake of carbohydrates, particularly hexoses, hexitols, and disaccharides, where the source of energy is from PEP. The PTS consists of two general components, enzyme I (EI) and histidine phosphocarrier protein (HPr), and of membrane-bound sugar specific permeases (enzymes II). Each enzyme II (EII) complex consists of one or two hydrophobic integral membrane domains (domains C and D) and two hydrophilic domains (domains A and B). EII complexes may exist as distinct proteins or as a single multidomain protein. The PTS catalyzes the uptake of carbohydrates and their conversion into their respective phosphoesters during transport. There are four successive phosphoryl transfers in the PTS. Initial autophosphorylation of EI, using PEP as a substrate, is followed by transfer of the phosphoryl group from EI to HPr. EIIA catalyzes the self-phosphoryl transfer from HPr after which the phosphoryl group is transferred to histidine or cysteine residues of EIIB. The sugar is transported through the membrane-bound EIIC and is phosphorylated by the appropriate sugar-specific EIIB.

[Interactions and regulation (reference wiring, genes placed by orthology)]
- D-Glucose is linked to SHM_24010 [crr] (relation type not given).
- SHM_24010 [crr] is linked to D-Glucose 6-phosphate (relation type not given).
- Maltose/D-Glucose is linked to SHM_24010 [crr] (relation type not given).
- SHM_24010 [crr] is linked to Maltose 6'-phosphate/D-Glucose 6-phosphate (relation type not given).
- Arbutin/Salicin/Cellobiose is linked to SHM_24010 [crr] (relation type not given).
- SHM_24010 [crr] is linked to Arbutin 6-phosphate/Salicin 6-phosphate/6-Phospho-beta-D-glucosyl-(1,4)-D-glucose (relation type not given).
- alpha,alpha-Trehalose is linked to SHM_24010 [crr] (relation type not given).
- SHM_24010 [crr] is linked to alpha,alpha'-Trehalose 6-phosphate (relation type not given).
- N-Acetylmuramate is linked to SHM_24010 [crr] (relation type not given).
- SHM_24010 [crr] is linked to N-Acetylmuramic acid 6-phosphate (relation type not given).

[Genes]
- SHM_24010: sugar PTS system EIIA component [K02777; EC 2.7.1.-]
- SHM_24000: phosphoenolpyruvate-protein phosphotransferase (PTS system enzyme I) [K08483; EC 2.7.3.9]
